Organism: Mesonia algae. Proteins placed by automatic annotation (unreviewed entries).

Member: beta-ketoacyl-[acyl-carrier-protein] synthase III (EC 2.3.1.180). Genes: fabH (LX95_02270, A0A2W7HYW6), fabH (LX95_00474, A0A2W7IET3)
  malonyl-[ACP] + acetyl-CoA + H(+) = 3-oxobutanoyl-[ACP] + CO2 + CoA [RHEA:12080]
Member: 3-oxoacyl-[acyl-carrier-protein] reductase (EC 1.1.1.100). Genes: LX95_00709 (A0A2W7I7Z4)
  a (3R)-hydroxyacyl-[ACP] + NADP(+) = a 3-oxoacyl-[ACP] + NADPH + H(+) [RHEA:17397]
Member: beta-ketoacyl-[acyl-carrier-protein] synthase I (EC 2.3.1.41); beta-ketoacyl-[acyl-carrier-protein] synthase II (EC 2.3.1.179). Genes: LX95_00364 (A0A2W7IFZ4)
  a fatty acyl-[ACP] + malonyl-[ACP] + H(+) = a 3-oxoacyl-[ACP] + holo-[ACP] + CO2 [RHEA:22836]
  (9Z)-hexadecenoyl-[ACP] + malonyl-[ACP] + H(+) = 3-oxo-(11Z)-octadecenoyl-[ACP] + holo-[ACP] + CO2 [RHEA:55040]
Other members. Genes: acpP (LX95_00813, A0A2W7I881), acpP (LX95_00365, A0A2W7IAV4), LX95_00473 (A0A2W7IB91)

Pathway: fatty acid biosynthesis (lipid metabolism) in Mesonia algae.
